Pathway: Base excision repair - Mycobacterium paraterrae
KEGG pathway mpaa03410
Organism: Mycobacterium paraterrae (Prokaryotes > Bacteria > Actinomycetota > Mycobacterium)
Projected from a reference pathway through KEGG orthologs, so not all of it need apply to this organism.
Class: Genetic Information Processing > Replication and repair

Base excision repair (BER) is the predominant DNA damage repair pathway for the processing of small base lesions, derived from oxidation and alkylation damages. BER is normally defined as DNA repair initiated by lesion-specific DNA glycosylases and completed by either of the two sub-pathways: short-patch BER where only one nucleotide is replaced and long-patch BER where 2-13 nucleotides are replaced. Each sub-pathway of BER relies on the formation of protein complexes that assemble at the site of the DNA lesion and facilitate repair in a coordinated fashion. This process of complex formation appears to provide an increase in specificity and efficiency to the BER pathway, thereby facilitating the maintenance of genome integrity by preventing the accumulation of highly toxic repair intermediates.

Genes
  nth (MKK62_01845): endonuclease III [K10773; EC 3.2.2.-, 4.2.99.18]
  MKK62_16395: uracil-DNA glycosylase [K03648; EC 3.2.2.27]
  MKK62_02270: A/G-specific adenine glycosylase [K03575; EC 3.2.2.31]
  MKK62_11680: DNA-3-methyladenine glycosylase [K03652; EC 3.2.2.21]
  MKK62_04565: hypothetical protein [K10563; EC 3.2.2.23, 4.2.99.18]
  mutM (MKK62_16295): bifunctional DNA-formamidopyrimidine glycosylase/DNA-(apurinic or apyrimidinic site) lyase [K10563; EC 3.2.2.23, 4.2.99.18]
  MKK62_08225: Fpg/Nei family DNA glycosylase [K05522; EC 3.2.2.-, 4.2.99.18]
  MKK62_09860: Fpg/Nei family DNA glycosylase [K05522; EC 3.2.2.-, 4.2.99.18]
  nei2 (MKK62_18850): endonuclease VIII Nei2 [K05522; EC 3.2.2.-, 4.2.99.18]
  MKK62_07355: DNA-3-methyladenine glycosylase 2 family protein [K13529; EC 3.2.2.21]
  MKK62_06365: DNA-3-methyladenine glycosylase I [K01246; EC 3.2.2.20]
  mug (MKK62_17895): G/U mismatch-specific DNA glycosylase [K03649; EC 3.2.2.28]
  MKK62_07020: uracil-DNA glycosylase [K21929; EC 3.2.2.27]
  MKK62_14855: UdgX family uracil-DNA binding protein [K21929; EC 3.2.2.27]
  MKK62_21750: exodeoxyribonuclease III [K01142; EC 3.1.11.2]
  MKK62_20255: deoxyribonuclease IV [K01151; EC 3.1.21.2]
  polA (MKK62_11435): DNA polymerase I [K02335; EC 2.7.7.7]
  ligA (MKK62_16655): NAD-dependent DNA ligase LigA [K01972; EC 6.5.1.2]
